Pathway: Pentose phosphate pathway - Haliaeetus leucocephalus (bald eagle)
KEGG pathway hle00030
Organism: Haliaeetus leucocephalus (bald eagle) (Eukaryotes > Animals > Birds > Accipitriformes)
The steps and any description are KEGG's general ones. This genome's genes are matched to them by orthology.
Only part of this genome's gene assignments is listed here.
Class: Metabolism > Carbohydrate metabolism

Pentose phosphate pathway, oxidative phase, glucose-6P => ribulose-5P (module M00006, complete in this genome):
Step 1: beta-D-Glucose 6-phosphate => D-Glucono-1,5-lactone 6-phosphate. beta-D-Glucose 6-phosphate + NADP+ <=> D-Glucono-1,5-lactone 6-phosphate + NADPH + H+ (R02736, EC 1.1.1.363, 1.1.1.49). Catalysed by hexose-6-phosphate dehydrogenase: H6PD (104837919).
Step 2: D-Glucono-1,5-lactone 6-phosphate => 6-Phospho-D-gluconate. D-Glucono-1,5-lactone 6-phosphate + H2O <=> 6-Phospho-D-gluconate (R02035, EC 3.1.1.31). Catalysed by 6-phosphogluconolactonase: PGLS (104832577); hexose-6-phosphate dehydrogenase: H6PD.
Step 3: 6-Phospho-D-gluconate => D-Ribulose 5-phosphate. 6-Phospho-D-gluconate + NADP+ <=> D-Ribulose 5-phosphate + CO2 + NADPH + H+ (R01528, EC 1.1.1.44). Catalysed by 6-phosphogluconate dehydrogenase: PGD (104837906). Alternatively: 6-Phospho-D-gluconate + NAD+ <=> D-Ribulose 5-phosphate + CO2 + NADH + H+ (R10221, EC 1.1.1.343). Catalysed by 6-phosphogluconate dehydrogenase: PGD.

Pentose phosphate pathway (Pentose phosphate cycle) (module M00004, partly present):
Step 1: beta-D-Glucose 6-phosphate => D-Glucono-1,5-lactone 6-phosphate. Reaction R02736 (H6PD), as in step 1 of module M00006.
Step 2: D-Glucono-1,5-lactone 6-phosphate => 6-Phospho-D-gluconate. Reaction R02035 (PGLS, H6PD), as in step 2 of module M00006.
Step 3: 6-Phospho-D-gluconate => D-Ribulose 5-phosphate. Reaction R01528 (PGD), as in step 3 of module M00006. Alternatively: Reaction R10221 (PGD), as in step 3 of module M00006.
Step 4: D-Ribulose 5-phosphate <=> D-Xylulose 5-phosphate. Reaction R01529.
Step 5: From the product of step 3: D-Ribulose 5-phosphate <=> D-Ribose 5-phosphate. D-Ribose 5-phosphate <=> D-Ribulose 5-phosphate (R01056, EC 5.3.1.6). Catalysed by ribose 5-phosphate isomerase A: RPIA (104840065).
Step 6: D-Ribose 5-phosphate + D-Xylulose 5-phosphate <=> Sedoheptulose 7-phosphate + D-Glyceraldehyde 3-phosphate. Sedoheptulose 7-phosphate + D-Glyceraldehyde 3-phosphate <=> D-Ribose 5-phosphate + D-Xylulose 5-phosphate (R01641, EC 2.2.1.1). Catalysed by transketolase: TKT (104834981).
Step 7: Sedoheptulose 7-phosphate + D-Glyceraldehyde 3-phosphate <=> D-Erythrose 4-phosphate + D-Fructose 6-phosphate (R08575, EC 2.2.1.2). Catalysed by transaldolase: TALDO1 (104829825).
Step 8: D-Erythrose 4-phosphate + D-Xylulose 5-phosphate <=> D-Fructose 6-phosphate + D-Glyceraldehyde 3-phosphate. D-Fructose 6-phosphate + D-Glyceraldehyde 3-phosphate <=> D-Erythrose 4-phosphate + D-Xylulose 5-phosphate (R01067, EC 2.2.1.1). Catalysed by transketolase: TKT.
Step 9: D-Fructose 6-phosphate <=> alpha-D-Glucose 6-phosphate. alpha-D-Glucose 6-phosphate <=> D-Fructose 6-phosphate (R13199, EC 5.3.1.9). Catalysed by glucose-6-phosphate isomerase: GPI (104842637).
Step 10: alpha-D-Glucose 6-phosphate <=> beta-D-Glucose 6-phosphate (R02739, EC 5.3.1.9). Catalysed by glucose-6-phosphate isomerase: GPI.

Further reactions:
- D-Fructose 6-phosphate => D-Fructose 1,6-bisphosphate. ATP + D-Fructose 6-phosphate <=> ADP + D-Fructose 1,6-bisphosphate (R00756, EC 2.7.1.11). Catalysed by 6-phosphofructokinase 1: PFKL (104827877), PFKM (104830281), PFKP (104842861).
- D-Fructose 1,6-bisphosphate <=> D-Glyceraldehyde 3-phosphate. D-Fructose 1,6-bisphosphate <=> Glycerone phosphate + D-Glyceraldehyde 3-phosphate (R01068, EC 4.1.2.13). Catalysed by fructose-bisphosphate aldolase, class I: ALDOB (104832394), 104835061, ALDOC (104835584).
- D-Ribose 5-phosphate <=> 5-Phospho-alpha-D-ribose 1-diphosphate. ATP + D-Ribose 5-phosphate <=> AMP + 5-Phospho-alpha-D-ribose 1-diphosphate (R01049, EC 2.7.6.1). Catalysed by ribose-phosphate pyrophosphokinase: PRPS1 (104832556), PRPS2 (104840565).
- D-Fructose 1,6-bisphosphate => D-Fructose 6-phosphate. D-Fructose 1,6-bisphosphate + H2O <=> D-Fructose 6-phosphate + Orthophosphate (R00762, EC 3.1.3.11). Catalysed by fructose-1,6-bisphosphatase I: 104832466.
- alpha-D-Glucose 6-phosphate <=> beta-D-Fructose 6-phosphate (R02740, EC 5.3.1.9). Catalysed by glucose-6-phosphate isomerase: GPI.
- D-Gluconic acid => 6-Phospho-D-gluconate. ATP + D-Gluconic acid <=> ADP + 6-Phospho-D-gluconate (R01737, EC 2.7.1.12). Catalysed by gluconokinase: IDNK (104832448).
- D-Glycerate => 2-Phospho-D-glycerate. D-Glycerate + ATP <=> 2-Phospho-D-glycerate + ADP (R08572, EC 2.7.1.165). Catalysed by glycerate 2-kinase: GLYCTK (104835147).
- D-Glucono-1,5-lactone => D-Gluconic acid. D-Glucono-1,5-lactone + H2O <=> D-Gluconic acid (R01519, EC 3.1.1.17). Catalysed by gluconolactonase: 104839880.
- D-Ribose <=> D-Ribose 5-phosphate. ATP + D-Ribose <=> ADP + D-Ribose 5-phosphate (R01051, EC 2.7.1.15). Catalysed by ribokinase: RBKS (104837410).
- alpha-D-Ribose 1-phosphate <=> D-Ribose 5-phosphate (R01057, EC 5.4.2.2, 5.4.2.7). Catalysed by phosphoglucomutase: PGM1 (104840971); phosphoglucomutase / phosphopentomutase: PGM2 (104836085).
- Sedoheptulose => Sedoheptulose 7-phosphate. ATP + Sedoheptulose <=> ADP + Sedoheptulose 7-phosphate (R01844, EC 2.7.1.14). Catalysed by sedoheptulokinase: SHPK (104835626).
- 2-Deoxy-D-ribose 1-phosphate <=> 2-Deoxy-D-ribose 5-phosphate (R02749, EC 5.4.2.7). Catalysed by phosphoglucomutase / phosphopentomutase: PGM2.
- 2-Deoxy-D-ribose 5-phosphate <=> D-Glyceraldehyde 3-phosphate. 2-Deoxy-D-ribose 5-phosphate <=> D-Glyceraldehyde 3-phosphate + Acetaldehyde (R01066, EC 4.1.2.4). Catalysed by deoxyribose-phosphate aldolase: DERA (104830907).
- Deoxyribose <=> 2-Deoxy-D-ribose 5-phosphate. 2-Deoxy-D-ribose 5-phosphate + ADP <=> Deoxyribose + ATP (R02750, EC 2.7.1.15). Catalysed by ribokinase: RBKS.

Modules complete in this genome:
- PRPP biosynthesis, ribose-5P => PRPP (M00005)
- Pentose phosphate pathway, oxidative phase, glucose-6P => ribulose-5P (M00006)
